Pseudomonas aeruginosa PA298
============================

Carbohydrate-active enzymes of this genome, by CAZy family (locus or protein name [GenBank protein]).
Taxonomy ID: 287
Lineage: cellular organisms; Bacteria; Pseudomonadati; Pseudomonadota; Gammaproteobacteria; Pseudomonadales; Pseudomonadaceae; Pseudomonas; group; Pseudomonas aeruginosa
Glycoside Hydrolases (GH) in 32 proteins; GlycosylTransferases (GT) in 48 proteins; Polysaccharide Lyases (PL) in 3 proteins; Carbohydrate Esterases (CE) in 4 proteins; Auxiliary Activitys (AA) in 1 proteins; Carbohydrate-Binding Modules (CBM) in 13 proteins

GH3
  E6P00_13160 (NagZ) [QCP76333.1]
  E6P00_20345 (BglX) [QCP77702.1]
GH13
  E6P00_18090 (TreS) [QCP77272.1]
  E6P00_17865 (fragment) [QCP77227.1]
  E6P00_18095 [QCP77273.1]
  E6P00_18035 [QCP77261.1]
GH17+GT2
  E6P00_23310 [QCP78255.1]
GH18+CBM12
  E6P00_17175 [QCP77098.1]
GH19
  E6P00_05715 [QCP74931.1]
  E6P00_08670 [QCP75485.1]
GH23
  E6P00_09025 (MltF) [QCP75551.1]
  E6P00_13885 [QCP76474.1]
  E6P00_13080 [QCP76317.1]
GH23+CBM50+CBM50+CBM50
  E6P00_19855 [QCP77613.1]
GH37
  E6P00_16595 (TreA) [QCP76986.1]
GH39
  E6P00_17500 [QCP77161.1]
GH73
  E6P00_23740 (FlgJ) [QCP78335.1]
GH77
  E6P00_18030 (MalQ) [QCP77260.1]
GH102
  E6P00_23010 [QCP78198.1]
GH103
  E6P00_07390 (MltB) [QCP75247.1]
  E6P00_23270 [QCP78247.1]
  E6P00_26875 (MltB) [QCP78920.1]
  E6P00_07430 [QCP75255.1]
GH166+CE21
  E6P00_12845 [QCP76271.1]
GH186
  E6P00_30850 [QCP79665.1]
GHnc
  E6P00_27755 [QCP79082.1]
  E6P00_17540 [QCP77169.1]
  E6P00_13380 (MltG) [QCP76376.1]
  E6P00_07395 [QCP75248.1]
GT1
  E6P00_10630 [QCP75862.1]
GT2
  E6P00_17520 [QCP77165.1]
  E6P00_30435 [QCP79583.1]
  E6P00_22140 [QCP80274.1]
  E6P00_10415 [QCP75820.1]
  E6P00_24130 [QCP78409.1]
  E6P00_25810 [QCP78721.1]
  E6P00_23495 [QCP78286.1]
  E6P00_30845 (MdoH) [QCP79664.1]
  E6P00_29500 [QCP79402.1]
  E6P00_10350 (ArnC) [QCP75807.1]
  E6P00_23710 [QCP78329.1]
GT4
  E6P00_30455 [QCP79587.1]
  E6P00_12400 [QCP76196.1]
  E6P00_17490 [QCP77159.1]
  E6P00_12870 [QCP76276.1]
  E6P00_32915 [QCP80058.1]
  E6P00_12030 [QCP76128.1]
  E6P00_32880 [QCP80051.1]
  E6P00_22135 [QCP78045.1]
  E6P00_17495 [QCP77160.1]
  E6P00_17505 [QCP77162.1]
  E6P00_22165 [QCP80277.1]
  E6P00_25065 [QCP78578.1]
  E6P00_12410 [QCP76198.1]
  E6P00_26185 [QCP78789.1]
  E6P00_32875 [QCP80050.1]
  E6P00_32870 [QCP80049.1]
  E6P00_22145 [QCP78046.1]
  E6P00_32910 [QCP80057.1]
  E6P00_30485 [QCP79593.1]
GT5
  E6P00_18020 (GlgA) [QCP77258.1]
GT9
  E6P00_30490 (WaaC) [QCP79594.1]
  E6P00_30495 (WaaF) [QCP79595.1]
GT19
  E6P00_09645 [QCP75674.1]
GT28
  E6P00_26710 (MurG) [QCP78890.1]
GT30
  E6P00_30375 [QCP79571.1]
GT35
  E6P00_18135 [QCP77281.1]
GT51
  E6P00_30675 [QCP79631.1]
  E6P00_28875 (MrcB) [QCP79286.1]
  E6P00_04380 (MtgA) [QCP74673.1]
GT83
  E6P00_10335 (ArnT) [QCP75804.1]
GT104
  E6P00_13955 (EarP) [QCP76486.1]
GT119
  E6P00_26715 (FtsW) [QCP78891.1]
  E6P00_07385 (RodA) [QCP80195.1]
GT121
  E6P00_30430 [QCP79582.1]
GT133
  E6P00_12375 [QCP76191.1]
PL5
  E6P00_10385 [QCP75814.1]
PL7
  E6P00_23290 [QCP78251.1]
  E6P00_20035 [QCP77643.1]
CE4
  E6P00_21445 (PuuE) [QCP77914.1]
CE9
  E6P00_09060 (NagA) [QCP75558.1]
CE11
  E6P00_26680 [QCP78884.1]
AA10+CBM73
  E6P00_25015 (CbpD) [QCP78569.1]
CBM48+GH13
  E6P00_18025 (TreZ) [QCP77259.1]
  E6P00_18045 (GlgX) [QCP77263.1]
  E6P00_18085 (GlgB) [QCP77271.1]
CBM50
  E6P00_09745 [QCP75693.1]
  E6P00_30035 [QCP79506.1]
  E6P00_30160 [QCP79528.1]
  E6P00_31435 (LysM) [QCP79777.1]
  E6P00_02525 [QCP74318.1]
CBMnc+CBM22
  E6P00_14320 [QCP76556.1]